acyl-[acyl-carrier protein] thioesterase pathway in Candidatus Merdicola faecigallinarum
Subsystem of Merdicola_faecigallinarum_corn_gapFilled_adapted (ParkinsonLab/Chicken_microbiome), a genome-scale metabolic model of Candidatus Merdicola faecigallinarum. It holds 6 reactions and 1 gene.

1. Dodecanoyl-[acyl-carrier-protein] hydrolase (rxn06556_c0), EC 3.1.2.21
   H2O + Dodecanoyl-ACP → H+ + ACP + ddca  (cytosol)
   Genes: k141_238_10986_13187

2. fatty-acyl-ACP hydrolase (rxn08433_c0), EC 3.1.2.14
   H2O + Decanoyl-ACP → H+ + ACP + Decanoate  (cytosol)

3. fatty-acyl-ACP hydrolase (rxn08434_c0), EC 3.1.2.14
   H2O + Myristoyl-ACP → H+ + ACP + Myristic acid  (cytosol)

4. fatty-acyl-ACP hydrolase (rxn08438_c0), EC 3.1.2.14
   H2O + Octanoyl-ACP → H+ + ACP + octanoate  (cytosol)

5. fatty-acyl-ACP hydrolase (rxn09456_c0), EC 3.1.2.14
   H2O + Octadecanoyl-ACP → H+ + ACP + ocdca  (cytosol)

6. RXN-9548 (rxn34724_c0), EC 3.1.2.14
   H2O + Stearoyl-[acyl-carrier protein] → H+ + ACP + ocdca  (cytosol)